Organism: Mus musculus (translated from human by orthology)
Modification: phosphorylation
Evidence: text mining, prediction, high-throughput screens or automatic expansion of pathway diagrams; not curated as such by hand; the effect may be indirect

Proteins and sites reported downstream:
- Akt1: Ser473 [Sparser; PMID 19234595]
- Irs1: Ser635 [REACH; PMID 22396207]; Ser1097 [REACH; PMID 22396207]
- Rps6kb1: Thr412 [REACH, Sparser; PMID 27345368]
- Stat3: Tyr704 [REACH, Sparser; PMID 25254972, 32308756]; Tyr705 [REACH, Sparser; PMID 25254972, 32308756]; Ser727 [Sparser; PMID 32308756]
- Ulk1: Ser555 [REACH, Sparser; PMID 23527250]

Upstream protein: Cd55
Protein name: Complement decay-accelerating factor, GPI-anchored